A KEGG organism pathway
Organism: Rhodothermaceae bacterium RA (Prokaryotes > Bacteria > Rhodothermota > unclassified Rhodothermaceae)
Derived from the reference map by orthology, which does not show that the pathway is active here.

[Reactions]
- cis-beta-D-Glucosyl-2-hydroxycinnamate => cis-2-Hydroxycinnamate. cis-beta-D-Glucosyl-2-hydroxycinnamate + H2O <=> cis-2-Hydroxycinnamate + D-Glucose (R04998, EC 3.2.1.21). Catalysed by beta-glucosidase: AWN76_006445, AWN76_008215.
- 3-Dehydroshikimate => 3,5-Dehydroshikimate. 3-Dehydroshikimate + NADP+ <=> 3,5-Dehydroshikimate + NADPH + H+ (R12885, EC 1.1.1.25). Catalysed by shikimate dehydrogenase: AWN76_013235.

The pathway described above: Biosynthesis of various plant secondary metabolites - Rhodothermaceae bacterium RA
KEGG pathway rbar00999
Class: Metabolism > Biosynthesis of other secondary metabolites
